A KEGG organism pathway
Organism: Solimonas sp. K1W22B-7 (Prokaryotes > Bacteria > other Gammaproteobacteria > Solimonas)
Projected from a reference pathway through KEGG orthologs, so not all of it need apply to this organism.
Only part of this genome's gene assignments is listed here.

[Interactions and regulation (reference wiring, genes placed by orthology)]
- beta-Lactam antibiotics inhibits D0B54_00670 [mrcA], mrdA and the complex of D0B54_17150 [acrB] + D0B54_01635 [tolC] group (D0B54_01635 [tolC], D0B54_06440 [tolC], D0B54_08840 [tolC], D0B54_11400 [tolC], D0B54_17160 [tolC], D0B54_21975 [tolC]).
- beta-Lactam antibiotics indirectly activates oppB.

[Genes]
- D0B54_00670: penicillin-binding protein 1A [K05366; EC 2.4.99.28, 3.4.16.4]
- mrdA (D0B54_17080): penicillin-binding protein 2 [K05515; EC 3.4.16.4]
- D0B54_01635: TolC family protein [K12340]
- D0B54_06440: hypothetical protein [K12340]
- D0B54_08840: type I secretion protein TolC [K12340]
- D0B54_11400: hypothetical protein [K12340]
- D0B54_17160: hypothetical protein [K12340]
- D0B54_21975: hypothetical protein [K12340]
- oppB (D0B54_19850): oligopeptide transport system permease protein [K15581]
- D0B54_17150: multidrug efflux protein [K18138]

The pathway described above: beta-Lactam resistance - Solimonas sp. K1W22B-7
KEGG pathway sok01501
Class: Human Diseases > Drug resistance: antimicrobial

The beta-lactam antibiotics are the most widely used group of antibiotics, which exert their effect by interfering with the structural crosslinking of peptidoglycans in bacterial cell walls. Over the past decades, a rapid increase in the number of beta-lactam-resistant clinical isolates is observed. Bacterial resistance to beta-lactam antibiotics can be achieved by any of the following strategies: producing inactivating enzymes called beta-lactamases, altering the beta-lactam targets of penicillin-binding proteins (PBPs), reducing transport of beta-lactams into the periplasmic space via changes in porins, and using the mechanisms for exclusion of beta-lactams by way of efflux pumps. Resistance may result from intrinsic properties of organisms, through gene mutations, and through plasmid- and transposon-specified genes.
